A/V-type ATP synthase in Athalassotoga saccharophila NAS-01

Genome GCF_009936215.1 (Thermotogota); 7 of 8 orthologous groups present.

- NtpA, Archaeal/vacuolar-type H+-ATPase catalytic subunit A/Vma1 (COG1155; EC 7.1.2.2): ATHSA_RS06165 (WP_161848251.1, 595 aa)
  ATP + H2O + 4 H(+)(in) = ADP + phosphate + 5 H(+)(out)
- NtpB, Archaeal/vacuolar-type H+-ATPase subunit B/Vma2 (COG1156; EC 7.1.2.2): ATHSA_RS06160 (WP_161848250.1, 461 aa)
  ATP + H2O + 4 H(+)(in) = ADP + phosphate + 5 H(+)(out)
- NtpI, Archaeal/vacuolar-type H+-ATPase subunit I/STV1 (COG1269; EC 7.1.2.2): ATHSA_RS01300 (WP_161847390.1, 643 aa)
  ATP + H2O + 4 H(+)(in) = ADP + phosphate + 5 H(+)(out)
- NtpE, Archaeal/vacuolar-type H+-ATPase subunit E/Vma4 (COG1390; EC 7.1.2.2): ATHSA_RS06170 (WP_161848252.1, 200 aa)
  ATP + H2O + 4 H(+)(in) = ADP + phosphate + 5 H(+)(out)
- NtpD, Archaeal/vacuolar-type H+-ATPase subunit D/Vma8 (COG1394; EC 7.1.2.2): ATHSA_RS06155 (WP_161848249.1, 204 aa)
  ATP + H2O + 4 H(+)(in) = ADP + phosphate + 5 H(+)(out)
- NtpF, Archaeal/vacuolar-type H+-ATPase subunit F/Vma7 (COG1436; EC 7.1.2.2): ATHSA_RS06175 (WP_161848253.1, 103 aa)
  ATP + H2O + 4 H(+)(in) = ADP + phosphate + 5 H(+)(out)
- NtpC, Archaeal/vacuolar-type H+-ATPase subunit C/Vma6 (COG1527; EC 7.1.2.2): ATHSA_RS01305 (WP_161847391.1, 357 aa)
  ATP + H2O + 4 H(+)(in) = ADP + phosphate + 5 H(+)(out)
Not found in this genome: NtpH (COG2811)
